MapMan bin: Cell cycle organisation > cytokinesis > preprophase microtubule organization > microtubule-associated protein (MOR1)
Species: Davidia involucrata
Database: MapMan bin assignment (PLAZA 5.0)
Identifier: 13.4.1.1
Parent bin: Cell cycle organisation > cytokinesis > preprophase microtubule organization

Genes assigned to this bin (2):
- Dinv07525
- Dinv40531
